A KEGG organism pathway
Organism: Nautilia sp. PV-1 (Prokaryotes > Bacteria > Campylobacterota > Nautilia)
The steps and any description are KEGG's general ones. This genome's genes are matched to them by orthology.

[Reaction sequence 1]
1) L-Aspartate => 4-Phospho-L-aspartate. ATP + L-Aspartate <=> ADP + 4-Phospho-L-aspartate (R00480, EC 2.7.2.4). Catalysed by aspartate kinase: C3L23_06400.
2) 4-Phospho-L-aspartate => L-Aspartate 4-semialdehyde. L-Aspartate 4-semialdehyde + Orthophosphate + NADP+ <=> 4-Phospho-L-aspartate + NADPH + H+ (R02291, EC 1.2.1.11). Catalysed by aspartate-semialdehyde dehydrogenase: C3L23_03490.
3) L-Aspartate 4-semialdehyde <=> L-Homoserine. L-Homoserine + NAD+ <=> L-Aspartate 4-semialdehyde + NADH + H+ (R01773, EC 1.1.1.3). Catalysed by homoserine dehydrogenase: C3L23_02470. Alternatively: L-Homoserine + NADP+ <=> L-Aspartate 4-semialdehyde + NADPH + H+ (R01775, EC 1.1.1.3). Catalysed by homoserine dehydrogenase: C3L23_02470.
4) L-Homoserine => O-Phospho-L-homoserine. ATP + L-Homoserine <=> ADP + O-Phospho-L-homoserine (R01771, EC 2.7.1.39). Catalysed by homoserine kinase: C3L23_08025.
5) O-Phospho-L-homoserine => L-Threonine. O-Phospho-L-homoserine + H2O <=> L-Threonine + Orthophosphate (R01466, EC 4.2.3.1). Catalysed by threonine synthase: C3L23_06935.

[Reaction sequence 2 (genes listed for only part of it)]
1) 3-Phospho-D-glycerate <=> 3-Phosphonooxypyruvate. 3-Phospho-D-glycerate + NAD+ <=> 3-Phosphonooxypyruvate + NADH + H+ (R01513, EC 1.1.1.95). Catalysed by D-3-phosphoglycerate dehydrogenase / 2-oxoglutarate reductase: C3L23_04710.
2) 3-Phosphonooxypyruvate <=> O-Phospho-L-serine. Reaction R04173. No gene is listed for this step.
3) O-Phospho-L-serine => L-Serine. O-Phospho-L-serine + H2O <=> L-Serine + Orthophosphate (R00582, EC 3.1.3.3). Catalysed by phosphoserine phosphatase: serB (C3L23_05685).

[Further reactions]
  Glycine <=> L-Serine. 5,10-Methylenetetrahydrofolate + Glycine + H2O <=> Tetrahydrofolate + L-Serine (R00945, EC 2.1.2.1). Catalysed by glycine hydroxymethyltransferase: glyA (C3L23_04635).
  L-Serine => Pyruvate. L-Serine <=> Pyruvate + Ammonia (R00220, EC 4.3.1.19). Catalysed by threonine dehydratase: C3L23_05590.
  Dihydrolipoylprotein => Lipoylprotein. Dihydrolipoylprotein + NAD+ <=> Lipoylprotein + NADH + H+ (R03815, EC 1.8.1.4). Catalysed by dihydrolipoyl dehydrogenase: C3L23_03970.
  L-Allothreonine => L-2-Amino-3-oxobutanoic acid. L-Allothreonine + NADP+ <=> L-2-Amino-3-oxobutanoic acid + NADPH + H+ (R10851, EC 1.1.1.381). Catalysed by 3-hydroxy acid dehydrogenase / malonic semialdehyde reductase: C3L23_03530.
  L-Threonine => 2-Oxobutanoate. L-Threonine <=> 2-Oxobutanoate + Ammonia (R00996, EC 4.3.1.19). Catalysed by threonine dehydratase: C3L23_05590.
  L-Serine => Phosphatidylserine. CDP-diacylglycerol + L-Serine <=> CMP + Phosphatidylserine (R01800, EC 2.7.8.8). Catalysed by CDP-diacylglycerol---serine O-phosphatidyltransferase: pssA (C3L23_00690).
  L-Serine => L-Tryptophan. L-Serine + Indoleglycerol phosphate <=> L-Tryptophan + D-Glyceraldehyde 3-phosphate + H2O (R02722, EC 4.2.1.20). Catalysed by tryptophan synthase alpha chain: trpA (C3L23_03550); tryptophan synthase beta chain: trpB (C3L23_04725), trpB (C3L23_06970).
  2-Phospho-D-glycerate <=> 3-Phospho-D-glycerate (R01518, EC 5.4.2.11). Catalysed by 2,3-bisphosphoglycerate-dependent phosphoglycerate mutase: C3L23_04530.

The pathway described above: Glycine, serine and threonine metabolism - Nautilia sp. PV-1
KEGG pathway nap00260
Class: Metabolism > Amino acid metabolism

[Modules complete in this genome]
  Threonine biosynthesis, aspartate => homoserine => threonine (M00018)
